Peptidoglycan biosynthesis - Paracoccus ferrooxidans
KEGG pathway pfeo00550
Organism: Paracoccus ferrooxidans (Prokaryotes > Bacteria > Alphaproteobacteria > Paracoccus)
Projected from a reference pathway through KEGG orthologs, so not all of it need apply to this organism.
Class: Metabolism > Glycan biosynthesis and metabolism

Reactions:
UDP-N-acetyl-alpha-D-glucosamine => UDP-N-acetyl-3-(1-carboxyvinyl)-D-glucosamine. Phosphoenolpyruvate + UDP-N-acetyl-alpha-D-glucosamine <=> UDP-N-acetyl-3-(1-carboxyvinyl)-D-glucosamine + Orthophosphate (R00660, EC 2.5.1.7). Catalysed by UDP-N-acetylglucosamine 1-carboxyvinyltransferase: murA (E3U26_12075).
UDP-N-acetyl-3-(1-carboxyvinyl)-D-glucosamine => UDP-N-acetylmuramate. UDP-N-acetylmuramate + NAD+ <=> UDP-N-acetyl-3-(1-carboxyvinyl)-D-glucosamine + NADH + H+ (R03191, EC 1.3.1.98). Catalysed by UDP-N-acetylmuramate dehydrogenase: murB (E3U26_23905).
UDP-N-acetylmuramate => UDP-N-acetylmuramoyl-L-alanine. ATP + UDP-N-acetylmuramate + L-Alanine <=> ADP + Orthophosphate + UDP-N-acetylmuramoyl-L-alanine (R03193, EC 6.3.2.8). Catalysed by UDP-N-acetylmuramate--alanine ligase: E3U26_23925.
UDP-N-acetylmuramoyl-L-alanine => UDP-N-acetylmuramoyl-L-alanyl-D-glutamate. ATP + UDP-N-acetylmuramoyl-L-alanine + D-Glutamate <=> ADP + Orthophosphate + UDP-N-acetylmuramoyl-L-alanyl-D-glutamate (R02783, EC 6.3.2.9). Catalysed by UDP-N-acetylmuramoylalanine--D-glutamate ligase: E3U26_10570.
UDP-N-acetylmuramoyl-L-alanyl-gamma-D-glutamyl-L-lysine + D-Alanyl-D-alanine => UDPMurNAc(oyl-L-Ala-D-gamma-Glu-L-Lys-D-Ala-D-Ala). ATP + UDP-N-acetylmuramoyl-L-alanyl-gamma-D-glutamyl-L-lysine + D-Alanyl-D-alanine <=> ADP + Orthophosphate + UDPMurNAc(oyl-L-Ala-D-gamma-Glu-L-Lys-D-Ala-D-Ala) (R04573, EC 6.3.2.10). Catalysed by UDP-N-acetylmuramoyl-tripeptide--D-alanyl-D-alanine ligase: murF (E3U26_10560).
UDPMurNAc(oyl-L-Ala-D-gamma-Glu-L-Lys-D-Ala-D-Ala) + di-trans,poly-cis-Undecaprenyl phosphate => MurAc(oyl-L-Ala-D-gamma-Glu-L-Lys-D-Ala-D-Ala)-diphospho-undecaprenol. UDPMurNAc(oyl-L-Ala-D-gamma-Glu-L-Lys-D-Ala-D-Ala) + di-trans,poly-cis-Undecaprenyl phosphate <=> UMP + MurAc(oyl-L-Ala-D-gamma-Glu-L-Lys-D-Ala-D-Ala)-diphospho-undecaprenol (R05629, EC 2.7.8.13). Catalysed by phospho-N-acetylmuramoyl-pentapeptide-transferase: E3U26_10565.
MurAc(oyl-L-Ala-D-gamma-Glu-L-Lys-D-Ala-D-Ala)-diphospho-undecaprenol => Undecaprenyl-diphospho-N-acetylmuramoyl-(N-acetylglucosamine)-L-alanyl-gamma-D-glutamyl-L-lysyl-D-alanyl-D-alanine. MurAc(oyl-L-Ala-D-gamma-Glu-L-Lys-D-Ala-D-Ala)-diphospho-undecaprenol + UDP-N-acetyl-alpha-D-glucosamine <=> Undecaprenyl-diphospho-N-acetylmuramoyl-(N-acetylglucosamine)-L-alanyl-gamma-D-glutamyl-L-lysyl-D-alanyl-D-alanine + UDP (R05662, EC 2.4.1.227). Catalysed by UDP-N-acetylglucosamine--N-acetylmuramyl-(pentapeptide) pyrophosphoryl-undecaprenol N-acetylglucosamine transferase: E3U26_23930.
UDP-N-acetylmuramoyl-L-alanyl-D-glutamate => UDP-N-acetylmuramoyl-L-alanyl-gamma-D-glutamyl-meso-2,6-diaminopimelate. ATP + UDP-N-acetylmuramoyl-L-alanyl-D-glutamate + meso-2,6-Diaminoheptanedioate <=> ADP + Orthophosphate + UDP-N-acetylmuramoyl-L-alanyl-gamma-D-glutamyl-meso-2,6-diaminopimelate (R02788, EC 6.3.2.13). Catalysed by UDP-N-acetylmuramoyl-L-alanyl-D-glutamate--2,6-diaminopimelate ligase: E3U26_10555.
UDP-N-acetylmuramoyl-L-alanyl-gamma-D-glutamyl-meso-2,6-diaminopimelate + D-Alanyl-D-alanine => UDP-N-acetylmuramoyl-L-alanyl-D-glutamyl-6-carboxy-L-lysyl-D-alanyl-D-alanine. ATP + UDP-N-acetylmuramoyl-L-alanyl-gamma-D-glutamyl-meso-2,6-diaminopimelate + D-Alanyl-D-alanine <=> ADP + Orthophosphate + UDP-N-acetylmuramoyl-L-alanyl-D-glutamyl-6-carboxy-L-lysyl-D-alanyl-D-alanine (R04617, EC 6.3.2.10). Catalysed by UDP-N-acetylmuramoyl-tripeptide--D-alanyl-D-alanine ligase: murF.
UDP-N-acetylmuramoyl-L-alanyl-D-glutamyl-6-carboxy-L-lysyl-D-alanyl-D-alanine + di-trans,poly-cis-Undecaprenyl phosphate => Undecaprenyl-diphospho-N-acetylmuramoyl-L-alanyl-D-glutamyl-meso-2,6-diaminopimeloyl-D-alanyl-D-alanine. UDP-N-acetylmuramoyl-L-alanyl-D-glutamyl-6-carboxy-L-lysyl-D-alanyl-D-alanine + di-trans,poly-cis-Undecaprenyl phosphate <=> UMP + Undecaprenyl-diphospho-N-acetylmuramoyl-L-alanyl-D-glutamyl-meso-2,6-diaminopimeloyl-D-alanyl-D-alanine (R05630, EC 2.7.8.13). Catalysed by phospho-N-acetylmuramoyl-pentapeptide-transferase: E3U26_10565.
Undecaprenyl-diphospho-N-acetylmuramoyl-L-alanyl-D-glutamyl-meso-2,6-diaminopimeloyl-D-alanyl-D-alanine => Undecaprenyl-diphospho-N-acetylmuramoyl-(N-acetylglucosamine)-L-alanyl-D-glutamyl-meso-2,6-diaminopimeloyl-D-alanyl-D-alanine. Undecaprenyl-diphospho-N-acetylmuramoyl-L-alanyl-D-glutamyl-meso-2,6-diaminopimeloyl-D-alanyl-D-alanine + UDP-N-acetyl-alpha-D-glucosamine <=> Undecaprenyl-diphospho-N-acetylmuramoyl-(N-acetylglucosamine)-L-alanyl-D-glutamyl-meso-2,6-diaminopimeloyl-D-alanyl-D-alanine + UDP (R05032, EC 2.4.1.227). Catalysed by UDP-N-acetylglucosamine--N-acetylmuramyl-(pentapeptide) pyrophosphoryl-undecaprenol N-acetylglucosamine transferase: E3U26_23930.
UDP-N-acetyl-3-(1-carboxyvinyl)-D-glucosamine => UDP-N-acetylmuramate. UDP-N-acetylmuramate + NADP+ <=> UDP-N-acetyl-3-(1-carboxyvinyl)-D-glucosamine + NADPH + H+ (R03192, EC 1.3.1.98). Catalysed by UDP-N-acetylmuramate dehydrogenase: murB.
D-Alanine <=> D-Alanyl-D-alanine. ATP + 2 D-Alanine <=> ADP + Orthophosphate + D-Alanyl-D-alanine (R01150, EC 6.3.2.4). Catalysed by D-alanine-D-alanine ligase: E3U26_23900.
trans,trans-Farnesyl diphosphate => di-trans,poly-cis-Undecaprenyl diphosphate. trans,trans-Farnesyl diphosphate + 8 Isopentenyl diphosphate <=> di-trans,poly-cis-Undecaprenyl diphosphate + 8 Diphosphate (R06447, EC 2.5.1.31). Catalysed by undecaprenyl diphosphate synthase: uppS (E3U26_21970).
di-trans,poly-cis-Undecaprenyl diphosphate => di-trans,poly-cis-Undecaprenyl phosphate. di-trans,poly-cis-Undecaprenyl diphosphate + H2O <=> di-trans,poly-cis-Undecaprenyl phosphate + Orthophosphate (R05627, EC 3.6.1.27). Catalysed by undecaprenyl-diphosphatase: E3U26_10080.

Other genes on the map:
E3U26_10550: penicillin-binding protein 2 [K03587; EC 3.4.16.4]
E3U26_23935: cell division protein FtsW [K03588; EC 2.4.99.28]
mtgA (E3U26_05870): monofunctional biosynthetic peptidoglycan transglycosylase [K03814; EC 2.4.99.28]
E3U26_20385: penicillin-binding protein 1A [K05366; EC 2.4.99.28, 3.4.16.4]
pbpC (E3U26_10805): penicillin-binding protein 1C [K05367; EC 2.4.99.28]
mrdA (E3U26_20930): penicillin-binding protein 2 [K05515; EC 3.4.16.4]
rodA (E3U26_20925): rod shape-determining protein RodA [K05837; EC 2.4.99.28]
E3U26_02350: D-alanyl-D-alanine carboxypeptidase [K07258; EC 3.4.16.4]
E3U26_11490: D-alanyl-D-alanine carboxypeptidase [K07258; EC 3.4.16.4]
E3U26_03120: peptidase S13 [K07259; EC 3.4.16.4, 3.4.21.-]
